Organism: Haloferax massiliensis. Proteins placed by automatic annotation (unreviewed entries).

Sub-pathway: heme O from protoheme
Step 1 of 1: heme o synthase (EC 2.5.1.141). Genes: ctaB (BN996_01985, A0A0D6JS81)
  heme b + (2E,6E)-farnesyl diphosphate + H2O = Fe(II)-heme o + diphosphate [RHEA:28070]

Pathway: heme O biosynthesis (porphyrin-containing compound metabolism) in Haloferax massiliensis.
